LPS lipid A biosynthesis in Dokdonella fugitiva

Class: Bacterial outer membrane biogenesis. Proteins placed by automatic annotation (unreviewed entries).

Member: UDP-N-acetylglucosamine diphosphorylase (EC 2.7.7.23); glucosamine-1-phosphate N-acetyltransferase (EC 2.3.1.157). Genes: glmU (EV148_103227, A0A4R2IAU5)
  N-acetyl-alpha-D-glucosamine 1-phosphate + UTP + H(+) = UDP-N-acetyl-alpha-D-glucosamine + diphosphate [RHEA:13509]
  alpha-D-glucosamine 1-phosphate + acetyl-CoA = N-acetyl-alpha-D-glucosamine 1-phosphate + CoA + H(+) [RHEA:13725]
Member: glucosamine-1-phosphate N-acetyltransferase (EC 2.3.1.157); UDP-N-acetylglucosamine diphosphorylase (EC 2.7.7.23). Genes: glmU (FHW12_001315, A0A839F4H0)
  alpha-D-glucosamine 1-phosphate + acetyl-CoA = N-acetyl-alpha-D-glucosamine 1-phosphate + CoA + H(+) [RHEA:13725]
  N-acetyl-alpha-D-glucosamine 1-phosphate + UTP + H(+) = UDP-N-acetyl-alpha-D-glucosamine + diphosphate [RHEA:13509]
Member: UDP-3-O-(3-hydroxymyristoyl)glucosamine N-acyltransferase (EC 2.3.1.191). Genes: lpxD (EV148_10751, A0A4R2I3Q1), lpxD (FHW12_003626, A0A839F2W5)
  a UDP-3-O-[(3R)-3-hydroxyacyl]-alpha-D-glucosamine + a (3R)-hydroxyacyl-[ACP] = a UDP-2-N,3-O-bis[(3R)-3-hydroxyacyl]-alpha-D-glucosamine + holo-[ACP] + H(+) [RHEA:53836]
Member: lipid-A-disaccharide synthase (EC 2.4.1.182). Genes: lpxB (EV148_10754, A0A4R2I4P8), lpxB (FHW12_003623, A0A839F8H9)
  a lipid X + a UDP-2-N,3-O-bis[(3R)-3-hydroxyacyl]-alpha-D-glucosamine = a lipid A disaccharide + UDP + H(+) [RHEA:67828]
